Organism: Tistrella mobilis KA081020-065. Proteins placed by automatic annotation (unreviewed entries).

Sub-pathway: acetoacetate and fumarate from L-phenylalanine
Step 1 of 6: phenylalanine 4-monooxygenase (EC 1.14.16.1). Genes: phhA (TMO_0657, I3TIA8)
  (6R)-L-erythro-5,6,7,8-tetrahydrobiopterin + L-phenylalanine + O2 = (4aS,6R)-4a-hydroxy-L-erythro-5,6,7,8-tetrahydrobiopterin + L-tyrosine [RHEA:20273]

Not placed at a step:
Other members. Genes: TMO_2306 (I3TN06)

Pathway: L-phenylalanine degradation (amino-acid degradation) in Tistrella mobilis KA081020-065.
